One subsystem of EMBL GEMs Pontibacter lucknowensis DM9, a genome-scale metabolic model of Pontibacter lucknowensis DM9: 3 reactions and 2 genes.
The model file names no subsystems; reactions are grouped by the subsystem or pathway that their identifiers have in BiGG, VMH, KEGG or MetaCyc, so a group may be only a fragment of its pathway.

reaction | equation | compartment | EC | gene rule | PMID
Adenosine 5'-phosphosulfate reductase; | Adenosine 5'-phosphosulfate + Reduced thioredoxin => AMP + 2 H+ + Sulfite + Oxidized thioredoxin | cytosol | 1.8.4.10 | WP_076421965.1 | -
FMNH2 dependent monooxygenase | Reduced FMN + O2 + Taurine => Aminoacetaldehyde + FMN + H+ + H2O + Sulfite | cytosol | - | - | -
Aminoacetaldehyde oxidation | Aminoacetaldehyde + H2O + NAD+ => Glycine + 2 H+ + NADH | cytosol | - | WP_076421789.1 | -

Genes: WP_076421789.1, WP_076421965.1

Subsystem: Sulfur metabolism